Clusters of the STRING functional association network
Organism: Gossypium raimondii

Mostly uncharacterized, incl. Protein WVD2-like 5/6, and Rubber elongation factor: A0A0D2LRH3, A0A0D2M0M8, A0A0D2N457, A0A0D2N5V5, A0A0D2N7P7, A0A0D2NBB5, A0A0D2NBE9, A0A0D2NJ19, A0A0D2NPT3, A0A0D2NU47, A0A0D2P486, A0A0D2PJW1, A0A0D2Q2K9, A0A0D2Q4M4, A0A0D2QA04, A0A0D2QNT4, A0A0D2R3T8, A0A0D2R672, A0A0D2R6I4, A0A0D2RBW1, A0A0D2RVC2, A0A0D2S3H7, A0A0D2SAQ7, A0A0D2SID5, A0A0D2SRH3, A0A0D2SV58, A0A0D2SVJ7, A0A0D2T421, A0A0D2TLZ4, A0A0D2TNU8, A0A0D2UJH4, A0A0D2UY23, A0A0D2UZH5, A0A0D2V4T8, A0A0D2V7R3, A0A0D2VI83
Mixed, incl. Protein WVD2-like 5/6, and Rubber elongation factor: A0A0D2LRH3, A0A0D2M0M8, A0A0D2N457, A0A0D2N7P7, A0A0D2NJ19, A0A0D2NPT3, A0A0D2NU47, A0A0D2P486, A0A0D2PJW1, A0A0D2Q2K9, A0A0D2Q4M4, A0A0D2QA04, A0A0D2QNT4, A0A0D2R672, A0A0D2RBW1, A0A0D2RVC2, A0A0D2S3H7, A0A0D2SAQ7, A0A0D2SID5, A0A0D2SRH3, A0A0D2SV58, A0A0D2T421, A0A0D2TLZ4, A0A0D2UJH4, A0A0D2UY23, A0A0D2UZH5, A0A0D2V7R3, A0A0D2VI83
Mixed, incl. Rubber elongation factor, and E3 ubiquitin-protein ligase MBR1/2-like: A0A0D2LRH3, A0A0D2M0M8, A0A0D2N457, A0A0D2N7P7, A0A0D2NJ19, A0A0D2NPT3, A0A0D2P486, A0A0D2PJW1, A0A0D2Q2K9, A0A0D2S3H7, A0A0D2SAQ7, A0A0D2SID5, A0A0D2SRH3, A0A0D2SV58, A0A0D2T421, A0A0D2TLZ4, A0A0D2UY23, A0A0D2UZH5, A0A0D2V7R3
Mixed, incl. Rubber elongation factor, and Phytolongin: A0A0D2N457, A0A0D2NPT3, A0A0D2P486, A0A0D2PJW1, A0A0D2Q2K9, A0A0D2S3H7, A0A0D2SAQ7, A0A0D2SID5, A0A0D2SRH3, A0A0D2T421, A0A0D2TLZ4, A0A0D2UZH5, A0A0D2V7R3
Mixed, incl. Protein DYAD/AMEIOTIC 1, and FCS-Like Zinc finger 12/13/14: A0A0D2N457, A0A0D2P486, A0A0D2S3H7, A0A0D2SAQ7, A0A0D2TLZ4, A0A0D2UZH5, A0A0D2V7R3
Rubber elongation factor, and Phytolongin: A0A0D2NPT3, A0A0D2PJW1, A0A0D2Q2K9, A0A0D2SID5, A0A0D2T421
Mixed, incl. Protein WVD2-like 5/6, and Protein TRIGALACTOSYLDIACYLGLYCEROL 4-like: A0A0D2Q4M4, A0A0D2QA04, A0A0D2QNT4, A0A0D2R672, A0A0D2RBW1, A0A0D2UJH4, A0A0D2VI83
Mixed, incl. Chloroplast import apparatus Tic20-like, and Protein of unknown function DUF868, plant: A0A0D2N5V5, A0A0D2NBE9, A0A0D2R3T8, A0A0D2R6I4, A0A0D2TNU8
Mixed, incl. NB-ARC domain, and Protein TRM32-like: A0A0D2M5P9, A0A0D2MY37, A0A0D2N5A8, A0A0D2NGW1, A0A0D2NGX4, A0A0D2P9S0, A0A0D2PZC8, A0A0D2QZ11, A0A0D2R1R7, A0A0D2RC83, A0A0D2RHB4, A0A0D2RML1, A0A0D2RTA4, A0A0D2RTZ7, A0A0D2SNV4, A0A0D2SNY5, A0A0D2SX04, A0A0D2SXK4, A0A0D2SXP8, A0A0D2SZW8, A0A0D2T489, A0A0D2TQS7, A0A0D2U0V0, A0A0D2UHD7, A0A0D2UHF3, A0A0D2UJC8, A0A0D2UJG2, A0A0D2UQU0, A0A0D2VE07
Mixed, incl. NB-ARC domain, and Protein TRM32-like: A0A0D2N5A8, A0A0D2NGW1, A0A0D2NGX4, A0A0D2QZ11, A0A0D2R1R7, A0A0D2RC83, A0A0D2RHB4, A0A0D2RML1, A0A0D2RTZ7, A0A0D2SNV4, A0A0D2SNY5, A0A0D2SX04, A0A0D2SXK4, A0A0D2SXP8, A0A0D2SZW8, A0A0D2TQS7, A0A0D2U0V0, A0A0D2UHD7, A0A0D2UHF3, A0A0D2UJC8, A0A0D2UJG2, A0A0D2UQU0, A0A0D2VE07
Mixed, incl. Protein TRM32-like, and NB-ARC domain: A0A0D2N5A8, A0A0D2NGW1, A0A0D2RC83, A0A0D2RHB4, A0A0D2RML1, A0A0D2RTZ7, A0A0D2SNV4, A0A0D2SNY5, A0A0D2SX04, A0A0D2SXK4, A0A0D2SXP8, A0A0D2SZW8, A0A0D2TQS7, A0A0D2U0V0, A0A0D2UHD7, A0A0D2UHF3, A0A0D2UJC8, A0A0D2UJG2
Mostly uncharacterized, incl. Protein TRM32-like, and Domain of unknown function DUF632: A0A0D2RC83, A0A0D2RHB4, A0A0D2RTZ7, A0A0D2SNY5, A0A0D2SX04, A0A0D2SXK4, A0A0D2SZW8, A0A0D2TQS7, A0A0D2UHD7, A0A0D2UHF3, A0A0D2UJG2
Mixed, incl. Protein TRM32-like, and Domain of unknown function DUF632: A0A0D2RTZ7, A0A0D2SNY5, A0A0D2SX04, A0A0D2SZW8, A0A0D2UHD7, A0A0D2UHF3
Tetrapeptide transporter, OPT1/isp4, and Positive regulation of brassinosteroid mediated signaling pathway: A0A0D2PDI4, A0A0D2PDL4, A0A0D2QL81, A0A0D2QRJ0, A0A0D2RCG8, A0A0D2RRN7, A0A0D2TU15
Mixed, incl. B-box-type zinc finger, and Folate-biopterin transporter: A0A0D2MNN5, A0A0D2PN38, A0A0D2PR62, A0A0D2PR68, A0A0D2PWR3, A0A0D2PYB1, A0A0D2QF14, A0A0D2QLF4, A0A0D2R3R8, A0A0D2RFT4, A0A0D2S4I9, A0A0D2S9J3, A0A0D2SIR7, A0A0D2T781, A0A0D2TA46, A0A0D2TNY0, A0A0D2U6Q4
B-box-type zinc finger, and G-box binding factor 1-like, bZIP domain, plant: A0A0D2PR62, A0A0D2PR68, A0A0D2PWR3, A0A0D2QF14, A0A0D2QLF4, A0A0D2R3R8, A0A0D2RFT4, A0A0D2S4I9, A0A0D2T781, A0A0D2TNY0, A0A0D2U6Q4
B-Box-type zinc finger: A0A0D2PR68, A0A0D2PWR3, A0A0D2RFT4, A0A0D2S4I9, A0A0D2U6Q4
G-box binding factor 1-like, bZIP domain, plant, and B-Box-type zinc finger: A0A0D2PR62, A0A0D2QF14, A0A0D2R3R8, A0A0D2T781, A0A0D2TNY0
Mixed, incl. Folate-biopterin transporter, and Senescence regulator: A0A0D2MNN5, A0A0D2PN38, A0A0D2PYB1, A0A0D2S9J3, A0A0D2SIR7, A0A0D2TA46
Mostly uncharacterized, incl. RNA 5-cap (guanine-N7)-methylation, and Protein of unknown function DUF936, plant: A0A0D2M686, A0A0D2NA29, A0A0D2NGA7, A0A0D2NKI6, A0A0D2NVV1, A0A0D2NYM9, A0A0D2P4I0, A0A0D2PB64, A0A0D2PIM8, A0A0D2PJA7, A0A0D2PWV2, A0A0D2QGQ5, A0A0D2QHB0, A0A0D2QHZ9, A0A0D2QNC7, A0A0D2QPR9, A0A0D2QUA1, A0A0D2QVI0, A0A0D2QWM9, A0A0D2R652, A0A0D2R8I0, A0A0D2R9K5, A0A0D2R9K6, A0A0D2RAI3, A0A0D2RE26, A0A0D2RMI8, A0A0D2RPN6, A0A0D2RTK2, A0A0D2S2Q9, A0A0D2S543, A0A0D2S601, A0A0D2SE13, A0A0D2SEX9, A0A0D2SGC5, A0A0D2SMJ9, A0A0D2SSF1, A0A0D2STZ6, A0A0D2SXT9, A0A0D2T0H0, A0A0D2T754, A0A0D2TNR4, A0A0D2U1K8, A0A0D2UBR1, A0A0D2UEW7, A0A0D2UQX1, A0A0D2UT73, A0A0D2UWF1, A0A0D2V2S1, A0A0D2V5B2, A0A0D2V6Y5, A0A0D2V703, A0A0D2V718, A0A0D2V8F4, A0A0D2VEW0, A0A0D2VHB1, B456_N0175002, A0A0D2VNP7, A0A0D2VWM8
Mostly uncharacterized, incl. RNA 5-cap (guanine-N7)-methylation, and Protein of unknown function DUF936, plant: A0A0D2M686, A0A0D2NVV1, A0A0D2NYM9, A0A0D2P4I0, A0A0D2PIM8, A0A0D2PJA7, A0A0D2PWV2, A0A0D2QGQ5, A0A0D2QHB0, A0A0D2QNC7, A0A0D2QPR9, A0A0D2QVI0, A0A0D2QWM9, A0A0D2R652, A0A0D2R8I0, A0A0D2R9K5, A0A0D2R9K6, A0A0D2RAI3, A0A0D2RE26, A0A0D2RMI8, A0A0D2RPN6, A0A0D2RTK2, A0A0D2S2Q9, A0A0D2S543, A0A0D2S601, A0A0D2SE13, A0A0D2SEX9, A0A0D2SGC5, A0A0D2SMJ9, A0A0D2SSF1, A0A0D2STZ6, A0A0D2SXT9, A0A0D2T0H0, A0A0D2TNR4, A0A0D2U1K8, A0A0D2UBR1, A0A0D2UEW7, A0A0D2UQX1, A0A0D2UT73, A0A0D2UWF1, A0A0D2V2S1, A0A0D2V5B2, A0A0D2V6Y5, A0A0D2V718, A0A0D2VEW0, A0A0D2VNP7, A0A0D2VWM8
Mostly uncharacterized, incl. mRNA capping enzyme, and Protein of unknown function DUF936, plant: A0A0D2M686, A0A0D2PIM8, A0A0D2PJA7, A0A0D2QGQ5, A0A0D2QHB0, A0A0D2QNC7, A0A0D2QPR9, A0A0D2QVI0, A0A0D2QWM9, A0A0D2R8I0, A0A0D2R9K5, A0A0D2R9K6, A0A0D2RAI3, A0A0D2RE26, A0A0D2RMI8, A0A0D2RPN6, A0A0D2S2Q9, A0A0D2S543, A0A0D2S601, A0A0D2SE13, A0A0D2SEX9, A0A0D2SGC5, A0A0D2SSF1, A0A0D2STZ6, A0A0D2SXT9, A0A0D2T0H0, A0A0D2TNR4, A0A0D2U1K8, A0A0D2UBR1, A0A0D2UEW7, A0A0D2UQX1, A0A0D2UWF1, A0A0D2V2S1, A0A0D2V6Y5, A0A0D2V718, A0A0D2VNP7, A0A0D2VWM8
Mostly uncharacterized, incl. Folic acid binding, and Protein EXECUTER 1/2: A0A0D2M686, A0A0D2QPR9, A0A0D2QVI0, A0A0D2R9K5, A0A0D2R9K6, A0A0D2RE26, A0A0D2RPN6, A0A0D2S543, A0A0D2S601, A0A0D2SGC5, A0A0D2SSF1, A0A0D2STZ6, A0A0D2SXT9, A0A0D2TNR4, A0A0D2U1K8, A0A0D2UEW7, A0A0D2V6Y5, A0A0D2VWM8
Mostly uncharacterized, incl. Folic acid binding, and Protein EXECUTER 1/2: A0A0D2M686, A0A0D2QVI0, A0A0D2R9K5, A0A0D2R9K6, A0A0D2RPN6, A0A0D2S543, A0A0D2S601, A0A0D2SGC5, A0A0D2SSF1, A0A0D2SXT9, A0A0D2UEW7, A0A0D2V6Y5, A0A0D2VWM8
Mixed, incl. mRNA stabilization, and Patatin-like phospholipase domain containing protein 8-like: A0A0D2M686, A0A0D2QVI0, A0A0D2R9K6, A0A0D2SSF1, A0A0D2SXT9, A0A0D2VWM8
Mostly uncharacterized, incl. MATH domain, and Golgin subfamily A member 5: A0A0D2PIM8, A0A0D2PJA7, A0A0D2QGQ5, A0A0D2QHB0, A0A0D2QNC7, A0A0D2QWM9, A0A0D2R8I0, A0A0D2RAI3, A0A0D2S2Q9, A0A0D2SE13, A0A0D2SEX9, A0A0D2T0H0, A0A0D2UBR1, A0A0D2UQX1, A0A0D2UWF1, A0A0D2V718, A0A0D2VNP7
Mixed, incl. MATH domain, and Haem oxygenase HugZ-like superfamily: A0A0D2PJA7, A0A0D2QGQ5, A0A0D2QHB0, A0A0D2QNC7, A0A0D2R8I0, A0A0D2SEX9, A0A0D2UQX1, A0A0D2V718
Mixed, incl. AWPM-19-like, and Heavy metal-associated isoprenylated plant protein 16/46: A0A0D2PIM8, A0A0D2S2Q9, A0A0D2SE13, A0A0D2T0H0, A0A0D2UWF1, A0A0D2VNP7
Mixed, incl. ZC3H15/TMA46 family, C-terminal, and RNA 5-cap (guanine-N7)-methylation: A0A0D2NVV1, A0A0D2R652, A0A0D2RTK2, A0A0D2SMJ9, A0A0D2UT73, A0A0D2V5B2, A0A0D2VEW0
Mostly uncharacterized, incl. Plant peroxidase: A0A0D2NA29, A0A0D2NGA7, A0A0D2NKI6, A0A0D2QUA1, A0A0D2T754, A0A0D2V8F4, B456_N0175002
Mixed, incl. PWI domain superfamily, and DEx/H-box helicases activate type I IFN and inflammatory cytokines production: A0A0D2LV13, A0A0D2MJC8, A0A0D2ML94, A0A0D2MS67, A0A0D2P6Y7, A0A0D2PGT1, A0A0D2RKI2, A0A0D2RNT9, A0A0D2SAL2, A0A0D2THE2, A0A0D2UKG5, A0A0D2VKH1
Mixed, incl. Bridge-like lipid transfer protein family member 3A/B, and DNA photolyase: A0A0D2Q2P6, A0A0D2Q3E3, A0A0D2Q5B3, A0A0D2RSE3, A0A0D2S9L8, A0A0D2T8M3
PWI domain superfamily, and SUA-like, OCRE domain: A0A0D2MJC8, A0A0D2P6Y7, A0A0D2RNT9, A0A0D2SAL2, A0A0D2VKH1
Mostly uncharacterized, incl. Protein of unknown function DUF3531, and Protein of unknown function DUF1517: A0A0D2M2I4, A0A0D2NPM9, A0A0D2P123, A0A0D2QA06, A0A0D2R889, A0A0D2RIU4, A0A0D2RQU8, A0A0D2RSL1, A0A0D2SV46, A0A0D2TIY7, A0A0D2UZF9
Mixed, incl. Casparian strip membrane protein/CASP-like protein, and Dirigent protein: A0A0D2NPM9, A0A0D2P123, A0A0D2QA06, A0A0D2RSL1, A0A0D2TIY7, A0A0D2UZF9
Mixed, incl. Late embryogenesis abundant protein, LEA_3 subgroup, and EF-hand domain: A0A0D2MK61, A0A0D2NSG7, A0A0D2PYV8, A0A0D2RCE1, A0A0D2RG96, A0A0D2S332, A0A0D2SAX3, A0A0D2TCJ5, A0A0D2UF66, A0A0D2UFP8, A0A0D2V2C9, A0A0D2W2Y7
Mixed, incl. EF-hand domain, and Late embryogenesis abundant protein, LEA_3 subgroup: A0A0D2NSG7, A0A0D2PYV8, A0A0D2RCE1, A0A0D2RG96, A0A0D2S332, A0A0D2TCJ5, A0A0D2V2C9
Mixed, incl. Late embryogenesis abundant protein: A0A0D2MK61, A0A0D2SAX3, A0A0D2UF66, A0A0D2UFP8, A0A0D2W2Y7
Mixed, incl. Maintenance of rDNA, and Cytokinin-induced F-Box protein AT3G44326-like: A0A0D2NXQ9, A0A0D2RLV1, A0A0D2TLM9, A0A0D2UUL2, A0A0D2VKD8
Mostly uncharacterized, incl. SEC-C motif, and Protein SOSEKI: A0A0D2NDA3, A0A0D2NDN9, A0A0D2NKR8, A0A0D2NLX3, A0A0D2P9N9, A0A0D2PG79, A0A0D2PHJ8, A0A0D2PKU0, A0A0D2PSL7, A0A0D2PVM8, A0A0D2Q4J4, A0A0D2Q6W1, A0A0D2QCI2, A0A0D2QHA8, A0A0D2QKU4, A0A0D2QNL5, A0A0D2QQZ3, A0A0D2QS21, A0A0D2QT49, A0A0D2QU24, A0A0D2QVH6, A0A0D2RBY3, A0A0D2RDD2, A0A0D2RE30, A0A0D2RYV2, A0A0D2S182, A0A0D2S1N8, A0A0D2S287, A0A0D2S2N9, A0A0D2S915, A0A0D2SFJ5, A0A0D2SP11, A0A0D2SU11, A0A0D2T5I1, A0A0D2TET8, A0A0D2TF68, A0A0D2TH08, A0A0D2TJF4, A0A0D2TML6, A0A0D2TQE1, A0A0D2TSK9, A0A0D2TSP1, A0A0D2U2T3, A0A0D2U4H4, A0A0D2U7X1, A0A0D2VC29, A0A0D2VPU6
